One subsystem of Gut microbiome atlas model msp_1840, a genome-scale metabolic model of unclassified Clostridiales Family XIII. Incertae Sedis (metagenomic species pangenome msp_1840): 9 reactions.
The model file names no subsystems; reactions are grouped by the subsystem or pathway that their identifiers have in BiGG, VMH, KEGG or MetaCyc, so a group may be only a fragment of its pathway.

1. rxn00735, EC 1.1.1.85
   NADH + CO2 + 2-Oxobutyrate ⇌ NAD + D-erythro-3-Methylmalate  (cytosol)

2. 3-Carboxy-3-hydroxy-4-methylpentanoate 3-methyl-2-oxobutanoate-lyase, EC 2.3.3.13, 4.1.3.12
   H2O + Acetyl-CoA + 3-Methyl-2-oxobutanoate → CoA + H+ + 2-Isopropylmalate  (cytosol)

3. 3-Isopropylmalate:NAD+ oxidoreductase, EC 1.1.1.85
   NAD + 3-Isopropylmalate ⇌ NADH + H+ + 2-isopropyl-3-oxosuccinate  (cytosol)

4. (R)-2,3-Dihydroxy-3-methylbutanoate:NADP+ oxidoreductase, EC 1.1.1.86
   NADPH + H+ + 2-Oxo-3-hydroxyisovalerate → NADP + 2,3-Dihydroxy-isovalerate  (cytosol)

5. 2-aceto-2-hydroxybutanoate synthase, EC 4.1.3.18
   Pyruvate + H+ + 2-Oxobutyrate → CO2 + 2-Aceto-2-hydroxybutanoate  (cytosol)

6. (S)-2-Aceto-2-hydroxybutanoate:NADP+ oxidoreductase (isomerizing), EC 1.1.1.86, 5.4.99.3
   2-Aceto-2-hydroxybutanoate ⇌ (R)-3-Hydroxy-3-methyl-2-oxopentanoate  (cytosol)

7. (R)-2,3-Dihydroxy-3-methylpentanoate:NADP+ oxidoreductase, EC 1.1.1.86
   NADPH + H+ + (R)-3-Hydroxy-3-methyl-2-oxopentanoate → NADP + 2,3-Dihydroxy-3-methylvalerate  (cytosol)

8. (R)-2,3-Dihydroxy-3-methylpentanoate hydro-lyase, EC 4.2.1.9
   2,3-Dihydroxy-3-methylvalerate → H2O + 3MOP  (cytosol)

9. L-Isoleucine:NAD+ oxidoreductase(deaminating), EC 1.4.1.9
   NADH + NH3 + H+ + 3MOP → H2O + NAD + L-Isoleucine  (cytosol)

Subsystem: Valine, leucine and isoleucine biosynthesis